EMBL GEMs Roseovarius halotolerans CECT 8110: Sulfur metabolism
Organism: Roseovarius halotolerans CECT 8110
3 reactions and 2 genes.
The model file names no subsystems; reactions are grouped by the subsystem or pathway that their identifiers have in BiGG, VMH, KEGG or MetaCyc, so a group may be only a fragment of its pathway.

1. Adenosine 5'-phosphosulfate reductase;, EC 1.8.4.10
   Adenosine 5'-phosphosulfate + Reduced thioredoxin -> AMP + 2 H+ + Sulfite + Oxidized thioredoxin  (cytosol)
   Genes: WP_085816554.1

2. FMNH2 dependent monooxygenase
   Reduced FMN + O2 + Taurine -> Aminoacetaldehyde + FMN + H+ + H2O + Sulfite  (cytosol)

3. Aminoacetaldehyde oxidation
   Aminoacetaldehyde + H2O + Nicotinamide adenine dinucleotide -> Glycine + 2 H+ + Nicotinamide adenine dinucleotide - reduced  (cytosol)
   Genes: WP_085816145.1

Genes: WP_085816145.1, WP_085816554.1